A KEGG organism pathway
Organism: Flavobacteriaceae bacterium AU392 (Prokaryotes > Bacteria > Bacteroidota > unclassified Flavobacteriaceae)
Genes are placed on KEGG's reference pathway by orthology. The organism may not use every step.

Reactions:
  Benzonitrile => Benzoate. Benzonitrile + 2 H2O <=> Benzoate + Ammonia (R05591, EC 3.5.5.1). Catalysed by nitrilase: D1817_10185, D1817_14910.
  Benzamide => Benzoate. Benzamide + H2O <=> Benzoate + Ammonia (R05590, EC 3.5.1.4). Catalysed by amidase: D1817_06225, D1817_09550, D1817_14115.

Name of this pathway: Aminobenzoate degradation - Flavobacteriaceae bacterium AU392
KEGG pathway fbq00627
Class: Metabolism > Xenobiotics biodegradation and metabolism
